Organism: Brassica napus
Source: MapMan bin assignment (PLAZA 5.0)

Genes assigned to this bin (2):
- A06p32910
- C03p59560

MapMan bin: Cellular respiration > tricarboxylic acid cycle > succinate dehydrogenase complex > assembly > assembly factor (SDHAF4)
Identifier: 2.3.6.2.2
Parent bin: Cellular respiration > tricarboxylic acid cycle > succinate dehydrogenase complex > assembly
